Organism: Selaginella moellendorffii
Source: MapMan bin assignment (PLAZA 5.0)

Genes assigned to this bin (5):
SMO239G0107, SMO232G0115, SMO358G0306, SMO118G0049, SMO223G0004

MapMan bin: Phytohormone action > abscisic acid > perception and signalling > receptor activities > cytoplasm-localized receptor complex > receptor component PYL/RCAR
Identifier: 11.1.2.1.1.1
Parent bin: Phytohormone action > abscisic acid > perception and signalling > receptor activities > cytoplasm-localized receptor complex
